Glycine biosynthesis in Halanaerobium salsuginis

Class: Amino-acid biosynthesis. Proteins placed by automatic annotation (unreviewed entries).

Sub-pathway: glycine from L-serine
Step 1 of 1: glycine hydroxymethyltransferase (EC 2.1.2.1). Genes: glyA (SAMN02983006_01560, A0A1I4J0F3)
  (6R)-5,10-methylene-5,6,7,8-tetrahydrofolate + glycine + H2O = (6S)-5,6,7,8-tetrahydrofolate + L-serine [RHEA:15481]
